1-deoxy-D-xylulose 5-phosphate biosynthesis in Ruthenibacterium lactatiformans

Class: Metabolic intermediate biosynthesis. Proteins placed by automatic annotation (unreviewed entries).

Sub-pathway: 1-deoxy-D-xylulose 5-phosphate from D-glyceraldehyde 3-phosphate and pyruvate
Step 1 of 1: 1-deoxy-D-xylulose-5-phosphate synthase (EC 2.2.1.7). Genes: dxs (TQ39_00680, A0A0D8J4C1)
  D-glyceraldehyde 3-phosphate + pyruvate + H(+) = 1-deoxy-D-xylulose 5-phosphate + CO2 [RHEA:12605]
